oleate biosynthesis I (plants)

Organism: Sphagnum fallax
Source: SfallaxCyc enzyme list, placed on PMN pathways by enzyme name (computationally predicted pathway/genome database)

Identifier: PWY-5147
Synonyms: stearoyl-ACP desaturation pathway
Pathway class: Oleate Biosynthesis
Part of: superpathway of fatty acid biosynthesis II (plant)
Linked pathways: a stearoyl-[acp] -> stearate biosynthesis II (bacteria and plants)
Evidence in the reference record: computational

Summary (from the reference record of this pathway):
In most plants, the primary products of the fatty acid biosynthesis pathway (fatty acid elongation -- saturated) are palmitoyl-ACP (16:0-ACP) and stearoyl-ACP (18:0-ACP) which give rise to the two commonly found saturated fatty acids palmitate (16:0) and stearate (18:0) respectively. In addition to saturated fatty acids, plants also produce a large amount of unsaturated fatty acids such as 16:1, 16:2, 16:3, 18:1, 18:2, and 18:3. Stearoyl-ACP desaturase (a delta9 desaturase) is ubiquitous to plants. It introduces the first double bond to stearoyl-ACP in generating oleoyl-ACP (18:1-ACP) which gives rise to oleate (18:1), the most common mono-unsaturated fatty acid. After free oleate and palmitate have been incorporated into lipids, additional double bounds are inserted to give rise to 16:1, 16:2, 16:3, 18:2, and 18:3 unsaturated fatty acids (glycolipid desaturation, phospholipid desaturation).

Reactions in order:
1. a stearoyl-[acp] + 2 reduced ferredoxin [iron-sulfur] cluster + dioxygen + 2 H+ => an oleoyl-[acp] + 2 oxidized ferredoxin [iron-sulfur] cluster + 2 H2O (EC 1.14.19.2; RXN-7903)
   enzyme: stearoyl-[acyl-carrier-protein] 9-desaturase, encoded by Sphfalx06G069200, Sphfalx07G032500, Sphfalx02G191200, Sphfalx05G004700
2. an oleoyl-[acp] + H2O => a soluble [acyl-carrier protein] + oleate + H+ (EC 3.1.2.14; 3.1.2.14-RXN)
   enzyme: Oleoyl-[acyl-carrier-protein] hydrolase, encoded by Sphfalx06G046000, Sphfalx06G066200, Sphfalx01G010300, Sphfalx13G036200, Sphfalx13G039200, Sphfalx13G055400, Sphfalx05G136100, Sphfalx13G123000, Sphfalx01G094400, Sphfalx01G094700, Sphfalx14G021800, Sphfalx01G099000, Sphfalx07G015900, Sphfalx07G016000, Sphfalx14G082800, Sphfalx16G003200, Sphfalx01G194500, Sphfalx16G016900, Sphfalx02G006400, Sphfalx08G032300, Sphfalx02G087400, Sphfalx02G154200, Sphfalx09G039900, Sphfalx02G198600, Sphfalx09G080500, Sphfalx09G095000, Sphfalx09G101700, Sphfalx03G036000, Sphfalx03G068300, Sphfalx10G037400, Sphfalx17G020300, Sphfalx17G025600, Sphfalx17G027900, Sphfalx03G106200, Sphfalx03G116700, Sphfalx10G069600, Sphfalx03G145900, Sphfalx03G146000, Sphfalx10G087700, Sphfalx17G088500, Sphfalx04G037800, Sphfalx18G003800, Sphfalx04G049300, Sphfalx18G030900, Sphfalx18G043800, Sphfalx18G043900, Sphfalx04G098200, Sphfalx18G093900, Sphfalx19G002500, Sphfalx12G010400, Sphfalx19G040000, Sphfalx12G051100, Sphfalx20G001900, Sphfalx20G009500, SphfalxU00100, Sphfalx14G029700
3. oleate + coenzyme A + ATP => oleoyl-CoA + AMP + diphosphate (EC 6.2.1.3; RXN-9644)
   enzyme: acyl-CoA synthetase, encoded by Sphfalx06G106800, Sphfalx01G066100, Sphfalx01G066600, Sphfalx01G198800, Sphfalx02G126200, Sphfalx10G040900, Sphfalx10G065100, Sphfalx04G035900, Sphfalx04G082000, Sphfalx12G090800

Genes (70): Sphfalx06G069200, Sphfalx07G032500, Sphfalx02G191200, Sphfalx05G004700, Sphfalx06G046000, Sphfalx06G066200, Sphfalx01G010300, Sphfalx13G036200, Sphfalx13G039200, Sphfalx13G055400, Sphfalx05G136100, Sphfalx13G123000, Sphfalx01G094400, Sphfalx01G094700, Sphfalx14G021800, Sphfalx01G099000, Sphfalx07G015900, Sphfalx07G016000, Sphfalx14G082800, Sphfalx16G003200, Sphfalx01G194500, Sphfalx16G016900, Sphfalx02G006400, Sphfalx08G032300, Sphfalx02G087400, Sphfalx02G154200, Sphfalx09G039900, Sphfalx02G198600, Sphfalx09G080500, Sphfalx09G095000, Sphfalx09G101700, Sphfalx03G036000, Sphfalx03G068300, Sphfalx10G037400, Sphfalx17G020300, Sphfalx17G025600, Sphfalx17G027900, Sphfalx03G106200, Sphfalx03G116700, Sphfalx10G069600, Sphfalx03G145900, Sphfalx03G146000, Sphfalx10G087700, Sphfalx17G088500, Sphfalx04G037800, Sphfalx18G003800, Sphfalx04G049300, Sphfalx18G030900, Sphfalx18G043800, Sphfalx18G043900, Sphfalx04G098200, Sphfalx18G093900, Sphfalx19G002500, Sphfalx12G010400, Sphfalx19G040000, Sphfalx12G051100, Sphfalx20G001900, Sphfalx20G009500, SphfalxU00100, Sphfalx14G029700, Sphfalx06G106800, Sphfalx01G066100, Sphfalx01G066600, Sphfalx01G198800, Sphfalx02G126200, Sphfalx10G040900, Sphfalx10G065100, Sphfalx04G035900, Sphfalx04G082000, Sphfalx12G090800
